Adcy9
Organism: Mus musculus (translated from human by orthology)
Evidence: text mining, prediction, high-throughput screens or automatic expansion of pathway diagrams; not curated as such by hand
Identifier: P51830
Protein name: Adenylate cyclase type 9

Text-mined or predicted regulation:
1. Cdk2 (Cyclin-dependent kinase 2) acts on Adcy9 [NetworKIN; PMID 17570479]
2. Mapk9 (Mitogen-activated protein kinase 9) acts on Adcy9 [NetworKIN; PMID 17570479]
3. Transcription factors without a cited paper, each regulates transcription of Adcy9: Ascl1, Brf2, Cbx2, Fli1, Hbp1, Hnf4g, Klf9, Kmt2a, Max, Mbd1, Mxi1, Mycn, Ncoa3, Nr2f6, Sox10, Tcf7l2, Tfap4, Zfp384, Zhx1 [ReMap, DoRothEA confidence D]; Cebpa, E2f1, E2f4, Egr1, Esr1, Fos, Foxa1, Foxp1, Gata3, Prdm14, Spi1, Stat1, Tfap2c, Tp53, Vdr [PAZAR, DoRothEA confidence D]; Ctcf [ARACNe-GTEx, PAZAR, DoRothEA confidence D]; Hnf4a, Mitf [PAZAR, ReMap, DoRothEA confidence B]; Myod1 [JASPAR, ReMap, DoRothEA confidence C]; Nfe2l1 [ARACNe-GTEx, ReMap, DoRothEA confidence C]
4. Phosphorylation at Ser610 by Cdk2 [KEA; PMID 17570479]; Mapk9 [KEA; PMID 17570479]